# RNA processing > pre-mRNA splicing > U2-type-intron-specific major spliceosome > U4/U6 small nuclear ribonucleoprotein particle (snRNP) > protein factor (NHP2L1/SNU13)

Organism: Sequoiadendron giganteum
Source: MapMan bin assignment (PLAZA 5.0)

Genes assigned to this bin (3):
- SEGI_01504
- SEGI_23665
- SEGI_23989

Identifier: 16.2.1.3.4
Parent bin: RNA processing > pre-mRNA splicing > U2-type-intron-specific major spliceosome > U4/U6 small nuclear ribonucleoprotein particle (snRNP)
